Chromatin organisation > chromatin structure > structure modulation
Carpinus fangiana, MapMan bin assignment (PLAZA 5.0)

Identifier: 12.1.4
Parent bin: Chromatin organisation > chromatin structure
Child terms with annotated genes: Chromatin organisation > chromatin structure > structure modulation > regulatory factor (DEK) (2)

Chromatin organisation > chromatin structure > structure modulation > regulatory factor (DEK) (2):
- Cfa020198
- Cfa018762
